EMBL GEMs Cryobacterium psychrotolerans CGMCC 1 5382: genome-scale metabolic model of Cryobacterium psychrotolerans CGMCC 1 5382
Built automatically with CarveMe from the RefSeq genome (Machado et al. 2018, PMID 30192979).

The model has 1362 reactions, 989 metabolites and 745 genes. Metabolites by compartment: cytosol 682, periplasm 159, extracellular space 148.
The model file names no subsystems; reactions are grouped by the subsystem or pathway that their identifiers have in BiGG, VMH, KEGG or MetaCyc, so a group may be only a fragment of its pathway.

Subsystems (reactions, genes):
- Exchange and demand reactions: 148, 0
- Transport, Inner Membrane: 100, 70
- Cofactor and Prosthetic Group Biosynthesis: 97, 85
- Nucleotide Salvage Pathway: 84, 52
- Glycerophospholipid metabolism: 81, 14
- Transport: 73, 87
- Alternate Carbon Metabolism: 73, 73
- Cell Envelope Biosynthesis: 59, 35
- Transport, Outer Membrane Porin: 53, 2
- Membrane Lipid Metabolism: 46, 16
- Transport, extracellular: 40, 29
- Arginine and proline metabolism: 29, 32
- Inorganic Ion Transport and Metabolism: 26, 14
- Glycolysis / Gluconeogenesis: 23, 32
- Reactions with no subsystem: 22, 10
- Purine and Pyrimidine Biosynthesis: 21, 22
- Valine, leucine, and isoleucine metabolism: 19, 16
- Tyrosine, Tryptophan, and Phenylalanine Metabolism: 19, 20
- Methionine Metabolism: 18, 12
- Histidine metabolism: 15, 14
- Oxidative Phosphorylation: 15, 21
- Citric Acid Cycle: 14, 17
- Threonine and Lysine Metabolism: 13, 17
- Glycine and Serine Metabolism: 12, 15
- Transport, Outer Membrane: 11, 2
- Pentose phosphate pathway: 11, 11
- Folate Metabolism: 10, 9
- Carbohydrates and related molecules: 9, 7
- Cysteine Metabolism: 9, 14
- Pyruvate metabolism: 8, 9
- 4 hydroxyphenylacetate catabolism: 7, 7
- Nitrogen metabolism: 7, 5
- Amino acids and related molecules: 7, 4
- Aromatic Compounds Degradation, B Ketoadipate pathway: 6, 1
- Lysine metabolism: 6, 7
- Aromatic Compound degradation: 6, 2
- Alanine and Aspartate Metabolism: 5, 7
- Sulfur metabolism: 5, 3
- Polyprenyl Metabolism: 5, 2
- Anaplerotic Reactions: 5, 6
- Lipids: 4, 1
- Murein Recycling: 4, 3
- Glycine, serine and threonine metabolism: 4, 3
- Fatty acid activation: 4, 5
- Central Metabolism: 4, 4
- Glyoxylate Metabolism: 4, 3
- Glycine, serine, alanine, and threonine metabolism: 4, 3
- Glycolysis: 3, 1
- Aromatic Acid Breakdown: 3, 3
- Fatty Acid Degradation: 3, 7
- Nucleotide Metabolism: 3, 3
- TCA cycle: 3, 5
- Amino Acid Metabolism: 3, 5
- Glycerolipid metabolism: 3, 4
- Redox Metabolism: 3, 4
- Methylglyoxal Metabolism: 3, 7
- Pyrimidine metabolism: 3, 2
- Sterol Biosynthesis: 3, 2
- Fatty Acid Metabolism: 3, 1
- Galactose metabolism: 3, 0
- Glutamate metabolism: 3, 4
- Murein Biosynthesis: 3, 3
- Tyrosine metabolism: 2, 2
- Propanoate metabolism: 2, 4
- Aromatic Compounds Degradation, Toluene Pathway: 2, 1
- Other Amino Acid Metabolism: 2, 0
- Folate biosynthesis: 2, 1
- Riboflavin metabolism: 2, 2
- Glyoxylate and dicarboxylate metabolism: 2, 3
- Glutathione metabolism: 2, 3
- Energy Metabolism: 2, 2
- Vitamins and Cofactor Biosynthesis: 2, 2
- Sugar Metabolism: 2, 2
- Biomass and maintenance functions: 2, 3
- Gluconeogenesis: 2, 3
- Respiration: 2, 2
- Cofactor Metabolism: 2, 2
- Benzoate degradation: 1, 1
- Urea cycle and metabolism of amino groups: 1, 1
- Aminosugars metabolism: 1, 1
- Pyruvate Met: 1, 1
- Thiamine metabolism: 1, 0
- IMP Biosynthesis: 1, 3
- Ubiquinone Biosynthesis: 1, 1
- Urea cycle/amino group metabolism: 1, 1
- Alternate Carbon and Nitrogen source, Amines and Polyamines Metabolism: 1, 1
- Methanogenesis: 1, 3
- UTP/CTP de novo Synthesis: 1, 1
- Phenylacetyl-CoA pathway: 1, 3
- Valine, leucine and isoleucine degradation: 1, 0
- Fructose and mannose metabolism: 1, 1
- Methane metabolism: 1, 2
- One carbon pool by folate: 1, 2
- Membrane Metabolism: 1, 0
- Calvin cycle/Pentose phosphate pathway: 1, 0
- Butanoate metabolism: 1, 1
- Laminarine Metabolism: 1, 1
- Starch and sucrose metabolism: 1, 2
- Inositol phosphate metabolism: 1, 0
- 1 2 Propanediol Catabolism: 1, 1
- Inositol Metabolism: 1, 1
- Wood Ljungadhl Pathway: 1, 0
- Nicotinate and nicotinamide metabolism: 1, 1
- Channel-type facilitator: 1, 0
- Purine metabolism: 1, 1
- Other: 1, 0
- Photorespiration/Glyoxylate Degredation: 1, 0
- Phenylalanine metabolism: 1, 5
- CoA Biosynthesis: 1, 1
- Vitamin B6 metabolism: 1, 1
- Pyridoxine Metabolism: 1, 1
- ATP-driven transport: 1, 3
- Pentose and glucuronate interconversions: 1, 1
- Nucleotides: 1, 2
- Oxidoreduction of electron transfer metabolites: 1, 1
- Cofactor and Prosthetic Group Metabolism: 1, 3
- Tryptophan metabolism: 1, 2
- Aminosugar metabolism: 1, 2
- Nucleotides and nucleic acids: 1, 1

Biomass reaction Biomass reaction: 0.000215957 10-Formyltetrahydrofolate + 0.497466 L-Alanine + 0.000215957 S-Adenosyl-L-methionine + 0.286451 L-Arginine + 0.233442 L-Asparagine + 0.233442 L-Aspartate + 52.4155 ATP + 0.00504062 Calcium + 0.00504062 Chloride + 0.000557809 Coenzyme A + 9.68419e-05 Co2+ + 0.129292 CTP + 0.000686609 Cu2+ + 0.0886878 L-Cysteine + 0.0253397 DATP + 0.0261638 DCTP + 0.0261638 DGTP + 0.0253397 DTTP + 0.000215957 Flavin adenine dinucleotide oxidized + 0.00650293 Fe2+ + 0.00756142 Fe3+ + 0.254849 L-Glutamine + 0.254849 L-Glutamate + 0.59329 Glycine + 0.208303 GTP + 47.0666 H2O + 0.0917461 L-Histidine + 0.281354 L-Isoleucine + 0.189029 Potassium + 0.436303 L-Leucine + 0.332324 L-Lysine + 0.148832 L-Methionine + 0.00840103 Magnesium + 0.000215957 5,10-Methylenetetrahydrofolate + 0.000669178 Mn2+ + 9.68419e-05 Menaquinol 8 + 0.00177318 Nicotinamide adenine dinucleotide + 0.000432883 Nicotinamide adenine dinucleotide phosphate + 0.179414 L-Phenylalanine + 0.214074 L-Proline + 0.000215957 Pyridoxal 5'-phosphate + 0.000215957 Riboflavin + 0.208977 L-Serine + 0.004201 Sulfate + 0.000215957 5,6,7,8-Tetrahydrofolate + 0.000215957 Thiamine diphosphate + 0.245675 L-Threonine + 0.0550478 L-Tryptophan + 0.133541 L-Tyrosine + 0.0968419 Undecaprenyl-diphospho-N-acetylmuramoyl-(N-acetylglucosamine)-L-ala-D-glu-meso-2,6-diaminopimeloyl-D-ala-D-ala + 0.139553 UTP + 0.409798 L-Valine + 0.000330231 Zinc => 52.2462 ADP + 52.2462 H+ + 52.242 Phosphate + 0.749462 Diphosphate